EMBL GEMs Endozoicomonas atrinae WP70: 4 hydroxyphenylacetate catabolism
Organism: Endozoicomonas atrinae WP70
8 reactions and 6 genes.
The model file names no subsystems; reactions are grouped by the subsystem or pathway that their identifiers have in BiGG, VMH, KEGG or MetaCyc, so a group may be only a fragment of its pathway.

1. 4 hydroxyphenylacetate 3 monooxygenase FADH2 (4HOXPACMOF), EC 1.14.14.9
   FADH2 + O2 + 4-Hydroxyphenylacetate => FAD + H2O + 3-4-Dihydroxyphenylacetate  (cytosol)
   Genes: WP_066016717.1

2. 3 4 dihydroxyphenylacetate 2 3 dioxygenase (DHPDO), EC 1.13.11.15
   O2 + 3-4-Dihydroxyphenylacetate => H+ + 2-Hydroxy-5-carboxymethylmuconate-Semialdehyde  (cytosol)

3. 4 carboxy 2 hydroxymuconate 6 semialdehyde dehydrogenase (CMCMSAD), EC 1.2.1.60
   H2O + NAD+ + 2-Hydroxy-5-carboxymethylmuconate-Semialdehyde => 2 H+ + NADH + 5-Carboxymethyl-2-hydroxymuconate  (cytosol)
   Genes: WP_066016159.1

4. 5 carboxymethyl 2 hydroxymuconate delta isomerase (CMHMI), EC 5.3.3.10
   5-Carboxymethyl-2-hydroxymuconate => 5-Carboxy-2-oxohept-3-enedioate  (cytosol)
   Genes: WP_066015023.1

5. 5 carboxy 2 oxohept 3 enedioate decarboxylation (OPTCCL)
   H+ + 5-Carboxy-2-oxohept-3-enedioate => CO2 + 2-Hydroxyhepta-2-4-dienedioate  (cytosol)
   Genes: WP_066016334.1

6. 2hh24dd hydratase (2HH24DDH)
   H2O + 2-Hydroxyhepta-2-4-dienedioate => 4-Hydroxy-2-ketopimelate  (cytosol)

7. 4h2kpi Lyase (4H2KPILY), EC 4.1.2.52
   4-Hydroxy-2-ketopimelate => Pyruvate + Succinic semialdehyde  (cytosol)
   Genes: WP_066017591.1

8. 4 hydroxyphenylacetate 3 monooxygenase nadh (HPA3MO), EC 1.14.14.9
   H+ + NADH + O2 + 4-Hydroxyphenylacetate => H2O + NAD+ + 3-4-Dihydroxyphenylacetate  (cytosol)
   Genes: WP_066016616.1 or WP_066016717.1